MapMan bin: Secondary metabolism > phenolics > flavonoid biosynthesis > anthocyanidins > dihydroflavonol 4-reductase
Species: Arabidopsis thaliana
Database: MapMan bin assignment (PLAZA 5.0)
Identifier: 9.2.2.10.1
Parent bin: Secondary metabolism > phenolics > flavonoid biosynthesis > anthocyanidins

Genes assigned to this bin (1):
- DFR (dihydroflavonol 4-reductase)
